Glycine cleavage in Enterobacter cloacae sub cloacae ATCC 13047

Genome GCF_000025565.1 (Gammaproteobacteria); 5 of 5 orthologous groups present.

- GcvP1, Glycine cleavage system protein P (pyridoxal-binding), N-terminal domain (COG0403; EC 1.4.4.2): ECL_RS21085 (WP_013098621.1, 957 aa)
  N(6)-[(R)-lipoyl]-L-lysyl-[glycine-cleavage complex H protein] + glycine + H(+) = N(6)-[(R)-S(8)-aminomethyldihydrolipoyl]-L-lysyl-[glycine-cleavage complex H protein] + CO2
- GcvP2, Glycine cleavage system protein P (pyridoxal-binding), C-terminal domain (COG1003; EC 1.4.4.2): ECL_RS21085 (WP_013098621.1, 957 aa)
  N(6)-[(R)-lipoyl]-L-lysyl-[glycine-cleavage complex H protein] + glycine + H(+) = N(6)-[(R)-S(8)-aminomethyldihydrolipoyl]-L-lysyl-[glycine-cleavage complex H protein] + CO2
- GcvT, Glycine cleavage system protein T (aminomethyltransferase) (COG0404; EC 2.1.2.10): ECL_RS05005 (WP_013095702.1, 386 aa), ECL_RS21095 (WP_028028158.1, 364 aa)
  N(6)-[(R)-S(8)-aminomethyldihydrolipoyl]-L-lysyl-[protein] + (6S)-5,6,7,8-tetrahydrofolate = N(6)-[(R)-dihydrolipoyl]-L-lysyl-[protein] + (6R)-5,10-methylene-5,6,7,8-tetrahydrofolate + NH4(+)
- GcvH, Glycine cleavage system protein H (lipoate-binding) (COG0509): ECL_RS21090 (WP_013098622.1, 129 aa)
- Lpd, Dihydrolipoyl dehydrogenase (COG1249; EC 1.8.1.4): ECL_RS04415 (WP_014830669.1, 474 aa), ECL_RS24465 (WP_013099198.1, 450 aa), ECL_RS25070 (WP_014833741.1, 466 aa), ECL_RS25980 (WP_000281123.1, 560 aa)
  N(6)-[(R)-dihydrolipoyl]-L-lysyl-[protein] + NAD(+) = N(6)-[(R)-lipoyl]-L-lysyl-[protein] + NADH + H(+)
